L-tyrosine biosynthesis in Aspergillus sclerotioniger CBS 115572

Class: Amino-acid biosynthesis. Proteins placed by automatic annotation (unreviewed entries).

Sub-pathway: (4-hydroxyphenyl)pyruvate from prephenate (NADP(+) route)
Step 1 of 1: prephenate dehydrogenase (NADP(+)) (EC 1.3.1.13). Genes: BO94DRAFT_468280 (A0A317WFZ3)
  prephenate + NADP(+) = 3-(4-hydroxyphenyl)pyruvate + CO2 + NADPH [RHEA:21640]
